A KEGG organism pathway
Organism: Hymenobacter taeanensis (Prokaryotes > Bacteria > Bacteroidota > Hymenobacter)
Genes are placed on KEGG's reference pathway by orthology. The organism may not use every step.

Reactions
  D-Glucose 1-phosphate => dTDP-glucose. dTTP + D-Glucose 1-phosphate <=> Diphosphate + dTDP-glucose (R02328, EC 2.7.7.24). Catalysed by glucose-1-phosphate thymidylyltransferase: HMJ29_04705, rfbA (HMJ29_08185), HMJ29_08875.
  dTDP-glucose => dTDP-4-oxo-6-deoxy-D-glucose. dTDP-glucose <=> dTDP-4-oxo-6-deoxy-D-glucose + H2O (R06513, EC 4.2.1.46). Catalysed by dTDP-glucose 4,6-dehydratase: rfbB (HMJ29_08175), HMJ29_11580.

Compounds on the reference map, across all species
D-Glucose 1-phosphate; dTDP-glucose; dTDP-4-amino-4,6-dideoxy-D-glucose; Acarbose; dTDP-4-oxo-6-deoxy-D-glucose; Validamycin A; 2-epi-5-epi-Valiolone; 2-epi-5-epi-Valiolone 7-phosphate; 5-epi-Valiolone 7-phosphate; 5-epi-Valiolone; 2-Keto-5-epi-valiolone; Valienone; Valienone 7-phosphate; Salbostatin; Cetoniacytone A; Validoxylamine A; alpha-D-Sedoheptulopyranose 7-phosphate; Acarbose 7IV-phosphate; 5-epi-Valiolol 7-phosphate; 1-epi-Valienol 7-phosphate; 1,7-Diphospho-1-epi-valienol; NDP-1-epi-valienol 7-phosphate; dTDP-acarviose-7-phosphate; 1-epi-Valienol 1-phosphate; NDP-1-epi-valienol; Salbostatin 6'-phosphate; Validamine 7-phosphate; Validone 7-phosphate; Validoxylamine A 7'-phosphate; 2-Amino-5-epi-valiolone; 2-Aminovalienone; Cetoniacytone B; Validamycin B; Valienol 1-phosphate; GDP-valienol; Valienol 7-phosphate

Name of this pathway: Acarbose and validamycin biosynthesis - Hymenobacter taeanensis
KEGG pathway hts00525
Class: Metabolism > Biosynthesis of other secondary metabolites

Related pathways
  Pentose phosphate pathway; Amino sugar and nucleotide sugar metabolism
